L-proline degradation into L-glutamate in Sphingomonas mucosissima

Class: Amino-acid degradation. Proteins placed by automatic annotation (unreviewed entries).

Sub-pathway: L-glutamate from L-proline
Step 2 of 2: L-glutamate gamma-semialdehyde dehydrogenase (EC 1.2.1.88); proline dehydrogenase (EC 1.5.5.2). Genes: putA (SPMU_18650, A0A245ZMB7)
  L-glutamate 5-semialdehyde + NAD(+) + H2O = L-glutamate + NADH + 2 H(+) [RHEA:30235]
  L-proline + a quinone = (S)-1-pyrroline-5-carboxylate + a quinol + H(+) [RHEA:23784]
